Zfyve27
Organism: Mus musculus (translated from human by orthology)
Evidence: text mining, prediction, high-throughput screens or automatic expansion of pathway diagrams; not curated as such by hand
Identifier: Q3TXX3
Protein name: Protrudin

Text-mined or predicted regulation:
Transcription factors without a cited paper, each regulates transcription of Zfyve27: Cebpa, Ctcf, E2f1, E2f4, Egr1, Ets1, Mitf, Stat1 [PAZAR, DoRothEA confidence D]; Hnf4a [JASPAR, PAZAR, DoRothEA confidence C]; Jund, Max [ENCODE-proximal]